Lysine degradation - Neisseria animalis
KEGG pathway naq00310
Organism: Neisseria animalis (Prokaryotes > Bacteria > Betaproteobacteria > Neisseria)
Derived from the reference map by orthology, which does not show that the pathway is active here.
Class: Metabolism > Amino acid metabolism

## Reactions
  5-Oxopentanoate <=> Glutarate. 5-Oxopentanoate + NAD+ + H2O <=> Glutarate + NADH + H+ (R02401, EC 1.2.1.20). Catalysed by succinate-semialdehyde dehydrogenase / glutarate-semialdehyde dehydrogenase: D0T90_04825.
  L-Lysine <=> D-Lysine (R00460, EC 5.1.1.10). Catalysed by amino-acid racemase: D0T90_06675.
  [Dihydrolipoyllysine-residue succinyltransferase] S-glutaryldihydrolipoyllysine => Glutaryl-CoA. Glutaryl-CoA + Enzyme N6-(dihydrolipoyl)lysine <=> CoA + [Dihydrolipoyllysine-residue succinyltransferase] S-glutaryldihydrolipoyllysine (R02571, EC 2.3.1.61). Catalysed by 2-oxoglutarate dehydrogenase E2 component (dihydrolipoamide succinyltransferase): D0T90_02220.
  Enzyme N6-(dihydrolipoyl)lysine => Enzyme N6-(lipoyl)lysine. Enzyme N6-(dihydrolipoyl)lysine + NAD+ <=> Enzyme N6-(lipoyl)lysine + NADH + H+ (R07618, EC 1.8.1.4). Catalysed by dihydrolipoyl dehydrogenase: lpdA (D0T90_02215), D0T90_08540, lpdA (D0T90_09980).
  4-Trimethylammoniobutanal => 4-Trimethylammoniobutanoate. 4-Trimethylammoniobutanal + NAD+ + H2O <=> 4-Trimethylammoniobutanoate + NADH + H+ (R03283, EC 1.2.1.3). Catalysed by aldehyde dehydrogenase (NAD+): D0T90_07360.
